Caffeine metabolism - Ceratosolen solmsi marchali (fig wasp)
KEGG pathway csol00232
Organism: Ceratosolen solmsi marchali (fig wasp) (Eukaryotes > Animals > Insects > Hymenoptera)
Projected from a reference pathway through KEGG orthologs, so not all of it need apply to this organism.
Class: Metabolism > Biosynthesis of other secondary metabolites

## Reactions
* 1-Methylxanthine => 1-Methyluric acid. 1-Methylxanthine + H2O + Oxygen <=> 1-Methyluric acid + Hydrogen peroxide (R07942, EC 1.17.3.2). Catalysed by xanthine dehydrogenase/oxidase: 105360975, 105361160, 105362748, 105362635.
* 1,3,7-Trimethyluric acid => 3,6,8-Trimethylallantoin. 1,3,7-Trimethyluric acid + Oxygen + 2 H2O <=> 3,6,8-Trimethylallantoin + CO2 + Hydrogen peroxide (R07981, EC 1.7.3.3). Catalysed by urate oxidase: 105362970.
* 1,7-Dimethylxanthine => 1,7-Dimethyluric acid. 1,7-Dimethylxanthine + Oxygen + H2O <=> 1,7-Dimethyluric acid + Hydrogen peroxide (R07977, EC 1.17.3.2). Catalysed by xanthine dehydrogenase/oxidase: 105360975, 105361160, 105362748, 105362635.
* Theobromine => 3,7-Dimethyluric acid. Theobromine + H2O + Oxygen <=> 3,7-Dimethyluric acid + Hydrogen peroxide (R07978, EC 1.17.3.2). Catalysed by xanthine dehydrogenase/oxidase: 105360975, 105361160, 105362748, 105362635.
* 7-Methylxanthine => 7-Methyluric acid. 7-Methylxanthine + Oxygen + H2O <=> 7-Methyluric acid + Hydrogen peroxide (R07979, EC 1.17.3.2). Catalysed by xanthine dehydrogenase/oxidase: 105360975, 105361160, 105362748, 105362635.
